EMBL GEMs Desulfosporosinus youngiae DSM 17734: Cofactor and Prosthetic Group Biosynthesis
Organism: Desulfosporosinus youngiae DSM 17734
129 reactions and 105 genes.
The model file names no subsystems; reactions are grouped by the subsystem or pathway that their identifiers have in BiGG, VMH, KEGG or MetaCyc, so a group may be only a fragment of its pathway.

1. 4-amino-4-deoxychorismate synthase, EC 2.6.1.85
   Chorismate + L-Glutamine → 4-amino-4-deoxychorismate + L-Glutamate  (cytosol)
   Genes: WP_007783248.1 and WP_007783250.1

2. 4-aminobenzoate synthase, EC 4.1.3.38
   4-amino-4-deoxychorismate → 4-Aminobenzoate + H+ + Pyruvate  (cytosol)
   Genes: WP_007779854.1 or WP_007784499.1

3. Dihydropteroate synthase, EC 2.5.1.15
   4-Aminobenzoate + 6-hydroxymethyl-dihydropterin pyrophosphate → Dihydropteroate + Diphosphate  (cytosol)
   Genes: WP_007778054.1

4. Dihydrofolate synthase, EC 6.3.2.17
   ATP + Dihydropteroate + L-Glutamate → ADP + 7,8-Dihydrofolate + H+ + Phosphate  (cytosol)
   Genes: WP_007787046.1

5. Dihydrofolate reductase, EC 1.5.1.3
   7,8-Dihydrofolate + H+ + Nicotinamide adenine dinucleotide phosphate - reduced ⇌ Nicotinamide adenine dinucleotide phosphate + 5,6,7,8-Tetrahydrofolate  (cytosol)

6. 1-deoxy-D-xylulose 5-phosphate synthase, EC 2.2.1.7
   Glyceraldehyde 3-phosphate + H+ + Pyruvate → CO2 + 1-deoxy-D-xylulose 5-phosphate  (cytosol)
   Genes: WP_007780044.1

7. 1-deoxy-D-xylulose reductoisomerase, EC 1.1.1.267
   1-deoxy-D-xylulose 5-phosphate + H+ + Nicotinamide adenine dinucleotide phosphate - reduced → 2-C-methyl-D-erythritol 4-phosphate + Nicotinamide adenine dinucleotide phosphate  (cytosol)
   Genes: WP_007786279.1

8. 2-C-methyl-D-erythritol 4-phosphate cytidylyltransferase, EC 2.7.7.60
   2-C-methyl-D-erythritol 4-phosphate + CTP + H+ → 4-(cytidine 5'-diphospho)-2-C-methyl-D-erythritol + Diphosphate  (cytosol)
   Genes: WP_007778348.1

9. 4-(cytidine 5'-diphospho)-2-C-methyl-D-erythritol kinase, EC 2.7.1.148
   4-(cytidine 5'-diphospho)-2-C-methyl-D-erythritol + ATP → 2-phospho-4-(cytidine 5'-diphospho)-2-C-methyl-D-erythritol + ADP + H+  (cytosol)
   Genes: WP_007777968.1

10. 2-C-methyl-D-erythritol 2,4-cyclodiphosphate synthase, EC 4.6.1.12
   2-phospho-4-(cytidine 5'-diphospho)-2-C-methyl-D-erythritol → 2-C-methyl-D-erythritol 2,4-cyclodiphosphate + CMP  (cytosol)
   Genes: WP_042338079.1

11. 2C-methyl-D-erythritol 2,4 cyclodiphosphate dehydratase
   2-C-methyl-D-erythritol 2,4-cyclodiphosphate + Nicotinamide adenine dinucleotide - reduced → 1-hydroxy-2-methyl-2-(E)-butenyl 4-diphosphate + H2O + Nicotinamide adenine dinucleotide  (cytosol)
   Genes: WP_007781583.1

12. 1-hydroxy-2-methyl-2-(E)-butenyl 4-diphosphate reductase (dmpp), EC 1.17.1.2
   H+ + 1-hydroxy-2-methyl-2-(E)-butenyl 4-diphosphate + Nicotinamide adenine dinucleotide - reduced → Dimethylallyl diphosphate + H2O + Nicotinamide adenine dinucleotide  (cytosol)
   Genes: WP_007780246.1

13. Dimethylallyltranstransferase, EC 2.5.1.1
   Dimethylallyl diphosphate + Isopentenyl diphosphate → Geranyl diphosphate + Diphosphate  (cytosol)
   Genes: WP_007784814.1 or WP_085938789.1

14. Geranyltranstransferase, EC 2.5.1.10
   Geranyl diphosphate + Isopentenyl diphosphate → Farnesyl diphosphate + Diphosphate  (cytosol)
   Genes: WP_085938789.1

15. Octaprenyl pyrophosphate synthase, EC 2.5.1.90
   Farnesyl diphosphate + 5 Isopentenyl diphosphate → All-trans-Octaprenyl diphosphate + 5 Diphosphate  (cytosol)

16. 1,4-dihydroxy-2-naphthoate octaprenyltransferase
   1,4-Dihydroxy-2-naphthoate + All-trans-Octaprenyl diphosphate → 2-Demethylmenaquinone 8 + CO2 + H+ + Diphosphate  (cytosol)

17. S-adenosylmethione:2-demethylmenaquinone methyltransferase
   2-Demethylmenaquinone 8 + S-Adenosyl-L-methionine → S-Adenosyl-L-homocysteine + H+ + Menaquinone 8  (cytosol)
   Genes: WP_007785840.1 or WP_007785917.1

18. L-aspartate oxidase
   L-Aspartate + Menaquinone 8 → H+ + Iminoaspartate + Menaquinol 8  (cytosol)
   Genes: WP_042338056.1

19. Quinolinate synthase, EC 2.5.1.72
   Dihydroxyacetone phosphate + Iminoaspartate → 2 H2O + Phosphate + Quinolinate  (cytosol)
   Genes: WP_007778072.1

20. Nicotinate-nucleotide diphosphorylase (carboxylating), EC 2.4.2.19
   2 H+ + 5-Phospho-alpha-D-ribose 1-diphosphate + Quinolinate → CO2 + Nicotinate D-ribonucleotide + Diphosphate  (cytosol)
   Genes: WP_007778078.1 or WP_007778217.1 or WP_007783604.1

21. Hydroxybenzoate octaprenyltransferase, EC 2.5.1.39
   4-Hydroxybenzoate + All-trans-Octaprenyl diphosphate → 3-Octaprenyl-4-hydroxybenzoate + Diphosphate  (cytosol)

22. Octaprenyl-hydroxybenzoate decarboxylase, EC 4.1.1.98
   3-Octaprenyl-4-hydroxybenzoate + H+ → 2-Octaprenylphenol + CO2  (cytosol)
   Genes: WP_007779648.1 or WP_007784244.1 or (WP_007779648.1 and WP_007784244.1)

23. 2-Octaprenylphenol hydroxylase
   2-Octaprenylphenol + 0.5 O2 → 2-Octaprenyl-6-hydroxyphenol  (cytosol)
   Genes: WP_007781205.1

24. Undecaprenyl diphosphate synthase, EC 2.5.1, 2.5.1.31, 2.5.1.
   Farnesyl diphosphate + 8 Isopentenyl diphosphate → 8 Diphosphate + Undecaprenyl diphosphate  (cytosol)
   Genes: WP_042339968.1

25. 1-hydroxy-2-methyl-2-(E)-butenyl 4-diphosphate reductase (ipdp), EC 1.17.1.2
   H+ + 1-hydroxy-2-methyl-2-(E)-butenyl 4-diphosphate + Nicotinamide adenine dinucleotide - reduced → H2O + Isopentenyl diphosphate + Nicotinamide adenine dinucleotide  (cytosol)
   Genes: WP_007780246.1

26. Thiazole phosphate synthesis
   ATP + L-Cysteine + 1-deoxy-D-xylulose 5-phosphate + L-Tyrosine → 4-Methyl-5-(2-phosphoethyl)-thiazole + L-Alanine + AMP + CO2 + H+ + H2O + Diphosphate + 4-Hydroxy-benzyl alcohol  (cytosol)
   Genes: WP_007784905.1

27. Thiamine-phosphate diphosphorylase, EC 2.5.1.3
   2-Methyl-4-amino-5-hydroxymethylpyrimidine diphosphate + 4-Methyl-5-(2-phosphoethyl)-thiazole + H+ → Diphosphate + Thiamin monophosphate  (cytosol)
   Genes: WP_007785575.1 or WP_007785576.1

28. Thiamine-phosphate kinase, EC 2.7.4.16
   ATP + Thiamin monophosphate → ADP + Thiamine diphosphate  (cytosol)
   Genes: WP_007782809.1

29. Thiamin pyrophosphatase, EC 3.6.1.15
   H2O + Thiamine diphosphate → H+ + Phosphate + Thiamin monophosphate  (cytosol)
   Genes: WP_007778292.1 or WP_007785847.1

30. Acidphosphatase, EC 3.1.3.2
   2 H2O + Thiamine diphosphate → H+ + 2 Phosphate + Thiamin  (cytosol)

31. Thiamine kinase, EC 2.7.1.89
   ATP + Thiamin → ADP + H+ + Thiamin monophosphate  (cytosol)
   Genes: WP_007784433.1

32. Alanine transaminase
   L-Alanine + Pyridoxal 5'-phosphate → Pyridoxamine 5'-phosphate + Pyruvate  (cytosol)
   Genes: WP_007783132.1

33. Hypothetical enyme, EC 3.1.3.74
   H2O + Pyridoxamine 5'-phosphate → Phosphate + Pyridoxamine  (cytosol)

34. Pyridoxamine kinase, EC 2.7.1.35
   ATP + Pyridoxamine → ADP + H+ + Pyridoxamine 5'-phosphate  (cytosol)
   Genes: WP_007786095.1

35. Pyridoxamine 5'-phosphate oxidase, EC 1.4.3.5
   H2O + O2 + Pyridoxamine 5'-phosphate → Hydrogen peroxide + Ammonium + Pyridoxal 5'-phosphate  (cytosol)
   Genes: WP_007778942.1

36. D-alanine transaminase
   D-Alanine + Pyridoxal 5'-phosphate → Pyridoxamine 5'-phosphate + Pyruvate  (cytosol)
   Genes: WP_007783132.1

37. Pyridoxal 5-phosphate phosphatase, EC 3.1.3.74
   H2O + Pyridoxal 5'-phosphate → Phosphate + Pyridoxal  (cytosol)
   Genes: WP_007787511.1

38. Pyridoxal kinase, EC 2.7.1.35
   ATP + Pyridoxal → ADP + H+ + Pyridoxal 5'-phosphate  (cytosol)
   Genes: WP_007786095.1

39. Glutamyl-tRNA synthetase, EC 6.1.1.24
   ATP + L-Glutamate + TRNA (Glu) → AMP + L-Glutamyl-tRNA(Glu) + Diphosphate  (cytosol)
   Genes: WP_007778354.1

40. Glutamyl-tRNA reductase, EC 1.2.1.70
   L-Glutamyl-tRNA(Glu) + H+ + Nicotinamide adenine dinucleotide phosphate - reduced → L-Glutamate 1-semialdehyde + Nicotinamide adenine dinucleotide phosphate + TRNA (Glu)  (cytosol)
   Genes: WP_007780679.1

41. Glutamate-1-semialdehyde aminotransferase, EC 5.4.3.8
   L-Glutamate 1-semialdehyde ⇌ 5-Amino-4-oxopentanoate  (cytosol)
   Genes: WP_007780696.1

42. Porphobilinogen synthase, EC 4.2.1.24
   2 5-Amino-4-oxopentanoate → H+ + 2 H2O + Porphobilinogen  (cytosol)
   Genes: WP_007780689.1

43. Hydroxymethylbilane synthase, EC 4.3.1.8
   H2O + 4 Porphobilinogen → Hydroxymethylbilane + 4 Ammonium  (cytosol)
   Genes: WP_007780681.1

44. Uroporphyrinogen-III synthase, EC 4.2.1.75
   Hydroxymethylbilane → H2O + Uroporphyrinogen III  (cytosol)
   Genes: WP_042338263.1

45. Uroporphyrinogen methyltransferase, EC 2.1.1.107
   2 S-Adenosyl-L-methionine + Uroporphyrinogen III → 2 S-Adenosyl-L-homocysteine + Dihydrosirohydrochlorin + H+  (cytosol)
   Genes: WP_007780675.1 or WP_042338263.1

46. Sirohydrochlorin dehydrogenase (NAD), EC 1.3.1.76
   Dihydrosirohydrochlorin + Nicotinamide adenine dinucleotide → H+ + Nicotinamide adenine dinucleotide - reduced + Sirohydrochlorin  (cytosol)
   Genes: WP_007780675.1

47. Sirohydrochlorin ferrochelatase, EC 4.99.1.4
   Fe2+ + Sirohydrochlorin → 3 H+ + Siroheme  (cytosol)
   Genes: WP_007780675.1

48. Uroporphyrinogen decarboxylase (uroporphyrinogen III), EC 4.1.1.37
   4 H+ + Uroporphyrinogen III → 4 CO2 + Coproporphyrinogen III  (cytosol)

49. Coproporphyrinogen oxidase (O2 required), EC 1.3.3.3
   Coproporphyrinogen III + 2 H+ + O2 → 2 CO2 + 2 H2O + Protoporphyrinogen IX  (cytosol)
   Genes: WP_007782985.1 or WP_007786778.1

50. Protoporphyrinogen oxidase (aerobic), EC 1.3.3.4
   1.5 O2 + Protoporphyrinogen IX → 3 H2O + Protoporphyrin  (cytosol)
   Genes: WP_007787596.1

51. Ferrochelatase, EC 4.99.1.1
   Fe2+ + Protoporphyrin → 2 H+ + Protoheme  (cytosol)

52. Oxygen Independent coproporphyrinogen-III oxidase, EC 1.3.99.22
   2 S-Adenosyl-L-methionine + Coproporphyrinogen III → 2 CO2 + 2 5'-Deoxyadenosine + 2 L-Methionine + Protoporphyrinogen IX  (cytosol)
   Genes: WP_007784634.1

53. 5'-deoxyadenosine nuclosidase
   5'-Deoxyadenosine + H2O → 5'-deoxyribose + Adenine  (cytosol)

54. O-Phospho-4-hydroxy-L-threonine:2-oxoglutarate aminotransferase, EC 2.6.1.52
   L-Glutamate + 2-Oxo-3-hydroxy-4-phosphobutanoate ⇌ 2-Oxoglutarate + O-Phospho-4-hydroxy-L-threonine  (cytosol)
   Genes: WP_007779651.1

55. 4-Hydroxy-L-threonine synthase, EC 4.2.3.1
   H2O + O-Phospho-4-hydroxy-L-threonine → 4-Hydroxy-L-threonine + Phosphate  (cytosol)
   Genes: WP_042339769.1

56. 4-Hydroxy-L-threonine kinase, EC 2.7.1
   4-Hydroxy-L-threonine + ATP → ADP + H+ + O-Phospho-4-hydroxy-L-threonine  (cytosol)

57. S-adenosylmethione:2-demthylmenaquinole methyltransferase (menaquinone 8), EC 2.1.1.163
   2-Demethylmenaquinol 8 + S-Adenosyl-L-methionine → S-Adenosyl-L-homocysteine + H+ + Menaquinol 8  (cytosol)
   Genes: WP_007785840.1

58. 4-amino-2-methyl-5-phosphomethylpyrimidine synthetase
   5-amino-1-(5-phospho-D-ribosyl)imidazole + H2O + Nicotinamide adenine dinucleotide → 4-Amino-2-methyl-5-phosphomethylpyrimidine + 2 Formate + 3 H+ + Nicotinamide adenine dinucleotide - reduced  (cytosol)
   Genes: WP_007785579.1

59. Phosphomethylpyrimidine kinase, EC 2.7.4.7
   4-Amino-2-methyl-5-phosphomethylpyrimidine + ATP → 2-Methyl-4-amino-5-hydroxymethylpyrimidine diphosphate + ADP  (cytosol)
   Genes: WP_007785575.1

60. 2-Methyl-4-amino-5-hydroxymethylpyrimidine diphosphatase
   2-Methyl-4-amino-5-hydroxymethylpyrimidine diphosphate + H2O → 4-Amino-2-methyl-5-phosphomethylpyrimidine + H+ + Phosphate  (cytosol)
   Genes: WP_007778292.1 or WP_007785847.1

61. Aspartate 1-decarboxylase, EC 4.1.1.15
   L-Aspartate + H+ → Beta-Alanine + CO2  (cytosol)
   Genes: WP_042338055.1

62. Pantothenate synthase, EC 6.3.2.1
   Beta-Alanine + ATP + (R)-Pantoate → AMP + H+ + (R)-Pantothenate + Diphosphate  (cytosol)
   Genes: WP_007778066.1

63. Pantothenate kinase, EC 2.7.1.33
   ATP + (R)-Pantothenate → D-4'-Phosphopantothenate + ADP + H+  (cytosol)
   Genes: WP_007778081.1

64. Phosphopantothenate-cysteine ligase, EC 6.3.2.5
   D-4'-Phosphopantothenate + CTP + L-Cysteine → N-((R)-4-Phosphopantothenoyl)-L-cysteine + CMP + H+ + Diphosphate  (cytosol)
   Genes: WP_007786421.1

65. Phosphopantothenoylcysteine decarboxylase, EC 4.1.1.36
   N-((R)-4-Phosphopantothenoyl)-L-cysteine + H+ → CO2 + Pantetheine 4'-phosphate  (cytosol)
   Genes: WP_007786421.1

66. Pantetheine-phosphate adenylyltransferase, EC 2.7.7.3
   ATP + H+ + Pantetheine 4'-phosphate → Dephospho-CoA + Diphosphate  (cytosol)
   Genes: WP_007784765.1

67. Dephospho-CoA kinase, EC 2.7.1.24
   ATP + Dephospho-CoA → ADP + Coenzyme A + H+  (cytosol)
   Genes: WP_007784738.1

68. L-aspartate oxidase
   L-Aspartate + Ubiquinone-8 → H+ + Iminoaspartate + Ubiquinol-8  (cytosol)
   Genes: WP_042338056.1

69. L-aspartate oxidase, EC 1.5.99
   L-Aspartate + Fumarate → H+ + Iminoaspartate + Succinate  (cytosol)
   Genes: WP_042338056.1

70. L-aspartate oxidase, EC 1.4.3.16
   L-Aspartate + O2 → H+ + Hydrogen peroxide + Iminoaspartate  (cytosol)
   Genes: WP_042338056.1

71. Biotin synthase, EC 2.8.1.6
   Dethiobiotin + 2 Sulfur ⇌ Biotin + Hydrogen sulfide  (cytosol)
   Genes: WP_007781552.1 or WP_042338726.1

72. Biotin synthase, EC 2.8.1.6
   S-Adenosyl-L-methionine + Dethiobiotin + Sulfur → Biotin + 5'-Deoxyadenosine + H+ + L-Methionine  (cytosol)
   Genes: WP_007778929.1

73. Cobinamide adenyltransferase, EC 2.5.1.17
   ATP + Cobinamide + H+ ⇌ Adenosyl cobinamide + Inorganic triphosphate  (cytosol)
   Genes: WP_007782343.1 or WP_007783656.1

74. Cob(I)alamin adenosyltransferase, EC 2.5.1.17
   ATP + Cob(I)alamin + H+ ⇌ Adenosylcobalamin + Inorganic triphosphate  (cytosol)
   Genes: WP_007782343.1 or WP_007783656.1

75. Cobinamide adenyltransferase
   ATP + Cobinamide + H2O → Adenosyl cobinamide + Phosphate + Diphosphate  (cytosol)
   Genes: WP_007783656.1

76. Cob(I)alamin adenosyltransferase, EC 2.5.1.17
   ATP + Cob(I)alamin + H2O → Adenosylcobalamin + Phosphate + Diphosphate  (cytosol)
   Genes: WP_007783656.1

77. Cyclic pyranopterin monophosphate synthase, EC 4.1.99.18
   GTP + H2O → Cyclic pyranopterin monophosphate + Diphosphate  (cytosol)
   Genes: (WP_007779219.1 and WP_007779222.1) or (WP_007779222.1 and WP_042339382.1)

78. Molybdopterin synthase
   Cyclic pyranopterin monophosphate + Cu2+ + 2 MoaD Protein with thiocarboxylate → 5 H+ + 2 MoaD Protein with carboxylate + Molybdopterin  (cytosol)
   Genes: WP_007779223.1 and WP_007781302.1

79. Molybdopterin synthase sulfurylase
   ATP + H+ + MoaD Protein with carboxylate → MoaD Protein with bound AMP + Diphosphate  (cytosol)
   Genes: WP_007781305.1

80. MoaD sulfuration (nadh, assumed)
   IscS with bound sulfur + MoaD Protein with bound AMP + Nicotinamide adenine dinucleotide - reduced → AMP + IscS sulfur acceptor protein + MoaD Protein with thiocarboxylate + Nicotinamide adenine dinucleotide  (cytosol)
   Genes: WP_007779822.1 and WP_007781302.1

81. ISC Cysteine desulfuration
   L-Cysteine + IscS sulfur acceptor protein → L-Alanine + IscS with bound sulfur  (cytosol)
   Genes: WP_007779822.1

82. ISC [2Fe-2S] regeneration
   [2Fe-1S] desulfurated iron-sulfur cluster + IscS with bound sulfur + IscU scaffold protein → 4 H+ + IscS sulfur acceptor protein + IscU with bound [2Fe-2S] cluster  (cytosol)
   Genes: WP_007779822.1 and WP_007779825.1

83. ISC [2Fe-2S] Synthesis II
   Flavin adenine dinucleotide reduced + 2 Fe2+ + 2 IscS with bound sulfur + IscU with bound [2Fe-2S] cluster → Flavin adenine dinucleotide oxidized + 6 H+ + 2 IscS sulfur acceptor protein + IscU with two bound [2Fe-2S] clusters  (cytosol)
   Genes: WP_007779822.1 and WP_007779825.1

84. ISC [4Fe-4S] Reduction
   Flavin adenine dinucleotide reduced + 2 H+ + IscU with two bound [2Fe-2S] clusters → Flavin adenine dinucleotide oxidized + IscU with bound [4Fe-4S] cluster  (cytosol)
   Genes: WP_007779825.1 or (WP_007779822.1 and WP_007779825.1)

85. ISC [4Fe-4S] Transfer
   4 H+ + IscU with bound [4Fe-4S] cluster → [4Fe-4S] iron-sulfur cluster + IscU scaffold protein  (cytosol)
   Genes: (WP_007778333.1 and WP_007779825.1) or (WP_007779822.1 and WP_007779825.1)

86. Lipoate synthase
   [4Fe-4S] iron-sulfur cluster + 2 S-Adenosyl-L-methionine + H+ + Nicotinamide adenine dinucleotide + Octanoate (protein bound) → [2Fe-2S] iron-sulfur cluster + 2 5'-Deoxyadenosine + 2 Fe2+ + Lipoate (protein bound) + 2 L-Methionine + Nicotinamide adenine dinucleotide - reduced  (cytosol)
   Genes: WP_007779024.1

87. Biotin synthase
   [2Fe-2S] iron-sulfur cluster + S-Adenosyl-L-methionine + Dethiobiotin → [2Fe-1S] desulfurated iron-sulfur cluster + Biotin + 5'-Deoxyadenosine + H+ + L-Methionine  (cytosol)

88. ISC [2Fe-2S] Transfer
   4 H+ + IscU with bound [2Fe-2S] cluster → [2Fe-2S] iron-sulfur cluster + IscU scaffold protein  (cytosol)
   Genes: (WP_007778333.1 and WP_007779825.1) or (WP_007779822.1 and WP_007779825.1)

89. Molybdopterin adenylyltransferase, EC 2.7.7.75
   ATP + H+ + Molybdopterin → Adenylated molybdopterin + Diphosphate  (cytosol)
   Genes: WP_007779227.1

90. Bis-molybdenum cofactor synthase
   Molybdenum cofactor + Adenylated molybdopterin → AMP + Bis-molybdenum cofactor + Cu2+  (cytosol)
   Genes: WP_007781307.1 or WP_007783628.1 or WP_007786560.1 or WP_042339817.1

91. Bis-molybdopterin guanine dinucleotide synthase (single GDP)
   Bis-molybdenum cofactor + GTP + H+ → Bis-molybdopterin mono-guanine dinucleotide + Diphosphate  (cytosol)
   Genes: WP_007779214.1

92. Bis-molybdopterin guanine dinucleotide synthase
   Bis-molybdopterin mono-guanine dinucleotide + GTP + H+ → Bis-molybdopterin guanine dinucleotide + Diphosphate  (cytosol)
   Genes: WP_007779214.1

93. Molybdenum cofactor synthase
   2 H+ + Molybdate + Adenylated molybdopterin → AMP + Cu2+ + H2O + Molybdenum cofactor  (cytosol)
   Genes: WP_007781307.1 or WP_007783628.1 or WP_007786560.1 or WP_042339817.1

94. 3,4-Dihydroxy-2-butanone-4-phosphate synthase, EC 4.1.99.12
   D-Ribulose 5-phosphate → 3,4-dihydroxy-2-butanone 4-phosphate + Formate + H+  (cytosol)
   Genes: WP_007783391.1 or WP_007784234.1

95. Riboflavin synthase, EC 2.5.1.78
   4-(1-D-Ribitylamino)-5-aminouracil + 3,4-dihydroxy-2-butanone 4-phosphate → 6,7-Dimethyl-8-(1-D-ribityl)lumazine + 2 H2O + Phosphate  (cytosol)
   Genes: WP_007784236.1 or (WP_007784232.1 and WP_007784236.1)

96. Riboflavin synthase, EC 2.5.1.9
   2 6,7-Dimethyl-8-(1-D-ribityl)lumazine → 4-(1-D-Ribitylamino)-5-aminouracil + Riboflavin  (cytosol)
   Genes: WP_007784232.1 and WP_007784236.1

97. Riboflavin kinase, EC 2.7.1.26
   ATP + Riboflavin → ADP + FMN + H+  (cytosol)
   Genes: WP_007786255.1

98. FMN adenylyltransferase, EC 2.7.7.2
   ATP + FMN + H+ → Flavin adenine dinucleotide oxidized + Diphosphate  (cytosol)
   Genes: WP_007786255.1

99. FMN reductase, EC 1.5.1.42
   FMN + H+ + Nicotinamide adenine dinucleotide - reduced → Reduced FMN + Nicotinamide adenine dinucleotide  (cytosol)
   Genes: WP_007779078.1

100. 2,3-dihydroxybenzoylserine hydrolase
   2,3-dihydroxybenzoylserine + H2O → 2,3-Dihydroxybenzoate + L-Serine  (cytosol)

101. 2,3-dihydroxybenzoate adenylate synthase, EC 2.7.7.58
   2,3-Dihydroxybenzoate + ATP + H+ → (2,3-Dihydroxybenzoyl)adenylate + Diphosphate  (cytosol)

102. Enterochelin synthase
   3 (2,3-Dihydroxybenzoyl)adenylate + 3 L-seryl-AMP → 6 AMP + Enterochelin + 6 H+  (cytosol)

103. (L-seryl)adenylate synthase
   ATP + H+ + L-Serine ⇌ Diphosphate + L-seryl-AMP  (cytosol)
   Genes: WP_007787219.1

104. Erythrose 4-phosphate dehydrogenase, EC 1.2.1.72
   D-Erythrose 4-phosphate + H2O + Nicotinamide adenine dinucleotide ⇌ 4-Phospho-D-erythronate + 2 H+ + Nicotinamide adenine dinucleotide - reduced  (cytosol)
   Genes: WP_007787483.1

105. Erythronate 4-phosphate (4per) dehydrogenase, EC 1.1.1.290
   4-Phospho-D-erythronate + Nicotinamide adenine dinucleotide ⇌ H+ + Nicotinamide adenine dinucleotide - reduced + 2-Oxo-3-hydroxy-4-phosphobutanoate  (cytosol)

106. Glutathione oxidoreductase, EC 1.8.1.7
   Oxidized glutathione + H+ + Nicotinamide adenine dinucleotide phosphate - reduced ⇌ 2 Reduced glutathione + Nicotinamide adenine dinucleotide phosphate  (cytosol)

107. GTP cyclohydrolase I, EC 3.5.4.16
   GTP + H2O → 2-Amino-4-hydroxy-6-(erythro-1,2,3-trihydroxypropyl)dihydropteridine triphosphate + Formate + H+  (cytosol)
   Genes: WP_042339741.1

108. Dihydroneopterin triphosphate pyrophosphatase, EC 3.6.1.67
   2-Amino-4-hydroxy-6-(erythro-1,2,3-trihydroxypropyl)dihydropteridine triphosphate + H2O → Dihydroneopterin monophosphate + H+ + Diphosphate  (cytosol)
   Genes: WP_007779689.1 or WP_007785486.1

109. Dihydroneopterin monophosphate dephosphorylase, EC 3.6.1.-
   Dihydroneopterin monophosphate + H2O → Dihydroneopterin + Phosphate  (cytosol)
   Genes: WP_007779689.1 or WP_042338326.1

110. Dihydroneopterin aldolase reversible, EC 4.1.2.25
   Dihydroneopterin ⇌ 6-hydroxymethyl dihydropterin + Glycolaldehyde  (cytosol)
   Genes: WP_007787600.1 or WP_085938785.1

111. 6-hydroxymethyl-dihydropterin pyrophosphokinase, EC 2.7.6.3
   6-hydroxymethyl dihydropterin + ATP → 6-hydroxymethyl-dihydropterin pyrophosphate + AMP + H+  (cytosol)
   Genes: WP_007778060.1

112. GTP cyclohydrolase II (25drapp), EC 3.5.4.25
   GTP + 3 H2O → 2,5-Diamino-6-(ribosylamino)-4-(3H)-pyrimidinone 5'-phosphate + Formate + 2 H+ + Diphosphate  (cytosol)
   Genes: WP_007784234.1

113. Diaminohydroxyphosphoribosylaminopryrimidine deaminase (25drapp), EC 3.5.4.26
   2,5-Diamino-6-(ribosylamino)-4-(3H)-pyrimidinone 5'-phosphate + H+ + H2O → 5-Amino-6-(5'-phosphoribosylamino)uracil + Ammonium  (cytosol)
   Genes: WP_007784231.1

114. 5-amino-6-(5-phosphoribosylamino)uracil reductase, EC 1.1.1.193
   5-Amino-6-(5'-phosphoribosylamino)uracil + H+ + Nicotinamide adenine dinucleotide phosphate - reduced → 5-Amino-6-(5'-phosphoribitylamino)uracil + Nicotinamide adenine dinucleotide phosphate  (cytosol)
   Genes: WP_007784231.1

115. Pyrimidine phosphatase, EC 3.1.3.-
   5-Amino-6-(5'-phosphoribitylamino)uracil + H2O → 4-(1-D-Ribitylamino)-5-aminouracil + Phosphate  (cytosol)

116. GTP diphosphokinase, EC 2.7.6.5
   ATP + GTP → AMP + Guanosine 3'-diphosphate 5'-triphosphate + H+  (cytosol)
   Genes: WP_007779795.1

117. Guanosine 3'-diphosphate 5'-triphosphate 3'-diphosphatase, EC 3.1.7.2
   Guanosine 3'-diphosphate 5'-triphosphate + H2O → GTP + Diphosphate  (cytosol)

118. Hydroxyethylthiazole kinase, EC 2.7.1.50
   4-Methyl-5-(2-hydroxyethyl)-thiazole + ATP → 4-Methyl-5-(2-phosphoethyl)-thiazole + ADP + H+  (cytosol)
   Genes: WP_007785577.1

119. Hydroxymethylpyrimidine kinase (ATP), EC 2.7.1.49
   4-Amino-5-hydroxymethyl-2-methylpyrimidine + ATP → 4-Amino-2-methyl-5-phosphomethylpyrimidine + ADP + H+  (cytosol)
   Genes: WP_007785575.1 or WP_007786095.1

120. 3-methyl-2-oxobutanoate hydroxymethyltransferase, EC 2.1.2.11
   3-Methyl-2-oxobutanoate + H2O + 5,10-Methylenetetrahydrofolate → 2-Dehydropantoate + 5,6,7,8-Tetrahydrofolate  (cytosol)
   Genes: WP_007779047.1

121. 2-dehydropantoate 2-reductase, EC 1.1.1.169
   2-Dehydropantoate + H+ + Nicotinamide adenine dinucleotide phosphate - reduced → Nicotinamide adenine dinucleotide phosphate + (R)-Pantoate  (cytosol)
   Genes: WP_007783066.1 or WP_007784702.1

122. NAD diphosphatase, EC 3.6.1.9
   H2O + Nicotinamide adenine dinucleotide → AMP + 2 H+ + NMN  (cytosol)
   Genes: WP_007782242.1 or WP_007785342.1

123. Nicotinamide-nucleotide adenylyltransferase, EC 2.7.7.18
   ATP + H+ + NMN → Nicotinamide adenine dinucleotide + Diphosphate  (cytosol)
   Genes: WP_007786819.1

124. NAD kinase, EC 2.7.1.23
   ATP + Nicotinamide adenine dinucleotide → ADP + H+ + Nicotinamide adenine dinucleotide phosphate  (cytosol)
   Genes: WP_007780053.1

125. NAD synthase (nh3), EC 6.3.1.5
   ATP + Deamino-NAD+ + Ammonium → AMP + H+ + Nicotinamide adenine dinucleotide + Diphosphate  (cytosol)
   Genes: WP_007778566.1

126. Nicotinamidase, EC 3.5.1.19
   H2O + Nicotinamide → Nicotinate + Ammonium  (cytosol)

127. Octanoate non-lipoylated apo domain ligase
   ATP + H+ + Octanoate (n-C8:0) → AMP + Octanoate (protein bound) + Diphosphate  (cytosol)
   Genes: WP_007779027.1

128. Pyridoxine 5-phosphate phosphatase, EC 3.1.3.74
   H2O + Pyridoxine 5'-phosphate → Phosphate + Pyridoxine  (cytosol)
   Genes: WP_007787511.1

129. Pyridoxine kinase, EC 2.7.1.35
   ATP + Pyridoxine → ADP + H+ + Pyridoxine 5'-phosphate  (cytosol)
   Genes: WP_007786095.1